Murein Recycling in Frankia alni ACN14a ACN14A
Subsystem of EMBL GEMs Frankia alni ACN14a ACN14A, a genome-scale metabolic model of Frankia alni ACN14a ACN14A. It holds 13 reactions and 7 genes.
The model file names no subsystems; reactions are grouped by the subsystem or pathway that their identifiers have in BiGG, VMH, KEGG or MetaCyc, so a group may be only a fragment of its pathway.

reaction | equation | compartment | EC | gene rule | PMID
ALAALAD: D-alanine-D-alanine dipeptidase | D-Alanyl-D-alanine + H2O -> 2 D-Alanine | cytosol | 3.4.13.22 | WP_011602375.1 | -
MDDEP3pp: Murein D,D-endopeptidase (murein5px4p) (periplasm) | H2O + Two disacharide linked murein units, pentapeptide crosslinked tetrapeptide (A2pm->D-ala) (middle of chain) -> Two linked disacharide pentapeptide and tetrapeptide murein units (uncrosslinked, middle of chain) | periplasm | - | WP_011607622.1 | -
MDDEP4pp: Murein D,D-endopeptidase (murein4px4px4p) (periplasm) | H2O + Three disacharide linked murein units (tetrapeptide crosslinked tetrapeptide (A2pm->D-ala) & tetrapeptide corsslinked tetrapeptide (A2pm->D-ala)) (middle of chain) -> Three disacharide linked murein units (tetrapeptide crosslinked tetrapeptide (A2pm->D-ala), one uncrosslinked tetrapaptide) (middle of chain) | periplasm | - | WP_011607622.1 | -
MLTGY4pp: Murein lytic transglycosylase (murein4px4p4p) (periplasm) | Three disacharide linked murein units (tetrapeptide crosslinked tetrapeptide (A2pm->D-ala), one uncrosslinked tetrapaptide) (middle of chain) -> N-Acetyl-D-glucosamine(anhydrous)N-Acetylmuramyl-tetrapeptide + Two disacharide linked murein units, tetrapeptide corsslinked tetrapeptide (A2pm->D-ala) (middle of chain) | periplasm | - | WP_011601313.1 | -
AGM4PApp: N-Acetyl-D-glucosamine(anhydrous)N-Acetylmuramyl-tetrapeptide amidase (periplasm) | N-Acetyl-D-glucosamine(anhydrous)N-Acetylmuramyl-tetrapeptide + H2O -> L-alanine-D-glutamate-meso-2,6-diaminoheptanedioate-D-alanine + N-Acetyl-D-glucosamine(anhydrous)N-Acetylmuramic acid | periplasm | - | WP_041939590.1 | -
4PCPpp: Tetrapeptide L,D-carboxypeptidase (periplasm) | L-alanine-D-glutamate-meso-2,6-diaminoheptanedioate-D-alanine + H2O -> L-alanine-D-glutamate-meso-2,6-diaminoheptanedioate + D-Alanine | periplasm | - | - | -
MDDEP1pp: Murein D,D-endopeptidase (murein4px4p) (periplasm) | H2O + Two disacharide linked murein units, tetrapeptide corsslinked tetrapeptide (A2pm->D-ala) (middle of chain) -> Two linked disacharide tetrapeptide murein units (uncrosslinked, middle of chain) | periplasm | - | WP_011607622.1 | -
MLTGY1pp: Murein lytic transglycosylase (murein4p4p) (periplasm) | Two linked disacharide tetrapeptide murein units (uncrosslinked, middle of chain) -> 2 N-Acetyl-D-glucosamine(anhydrous)N-Acetylmuramyl-tetrapeptide | periplasm | - | WP_011601313.1 | -
MLDEP1pp: Murein L,D-endopeptidase (murein3px3p) (periplasm) | H2O + Two disacharide linked murein units, tripeptide crosslinked tripeptide (A2pm->A2pm) (middle of chain) -> Two linked disacharide tripeptide murein units (uncrosslinked, middle of chain) | periplasm | - | WP_011607093.1 or WP_011607284.1 or WP_041939813.1 | -
MLTGY3pp: Murein lytic transglycosylase (murein3p3p) (periplasm) | Two linked disacharide tripeptide murein units (uncrosslinked, middle of chain) -> 2 N-Acetyl-D-glucosamine(anhydrous)N-Acetylmuramyl-tripeptide | periplasm | - | WP_011601313.1 | -
AGM3PApp: N-Acetyl-D-glucosamine(anhydrous)N-Acetylmuramyl-tripeptide amidase (periplasm) | N-Acetyl-D-glucosamine(anhydrous)N-Acetylmuramyl-tripeptide + H2O -> L-alanine-D-glutamate-meso-2,6-diaminoheptanedioate + N-Acetyl-D-glucosamine(anhydrous)N-Acetylmuramic acid | periplasm | - | WP_041939590.1 | -
MLDEP2pp: Murein L,D-endopeptidase (murein5px3p) (periplasm) | H2O + Two disacharide linked murein units, pentapeptide corsslinked tripeptide (A2pm->A2pm) (middle of chain) -> Two linked disacharide pentapeptide and tripeptide murein units (uncrosslinked, middle of chain) | periplasm | - | WP_011607093.1 or WP_011607284.1 or WP_041939813.1 | -
MLTGY2pp: Murein lytic transglycosylase (murein4p3p) (periplasm) | Two linked disacharide tetrapeptide and tripeptide murein units (uncrosslinked, middle of chain) -> N-Acetyl-D-glucosamine(anhydrous)N-Acetylmuramyl-tripeptide + N-Acetyl-D-glucosamine(anhydrous)N-Acetylmuramyl-tetrapeptide | periplasm | - | WP_011601313.1 | -